Exchange/demand reaction in Kluyvera cryocrescens NBRC 102467
Subsystem of AGORA2 Kluyvera cryocrescens NBRC 102467, a genome-scale metabolic model of Kluyvera cryocrescens NBRC 102467, version 2.01. It holds 184 reactions and 101 genes.
Reactions are grouped by the subsystem they have in other AGORA2 strains.

1. Demand for ATP, Cytosolic (DM_atp_c_)
   ATP + H2O -> ADP + H+ + phosphate  (cytoplasm)
   MetaNetX MNXR892

2. DNA replication (dreplication)
   -> DNA replication  (cytoplasm)
   Genes: unknown gene and dnaN [KCR01S_RS04940] and unknown gene and uvrD [KCR01S_RS16120] and dnaG [KCR01S_RS17560] and ssb1 [KCR01S_RS14195] and parE [KCR01S_RS17450] and parC [KCR01S_RS17360] and priA [KCR01S_RS17710] and dnaX [KCR01S_RS08365] and topA [KCR01S_RS01965] and unknown gene and dnaE [KCR01S_RS09530] and gyrB [KCR01S_RS04950] and holB [KCR01S_RS04525] and unknown gene and gyrA [KCR01S_RS16450] and ligA [KCR01S_RS12085] and dnaA [KCR01S_RS04935] and unknown genes and holA [KCR01S_RS14885] and unknown gene

3. Protein biosynthesis (pbiosynthesis)
   -> Protein biosynthesis  (cytoplasm)
   Genes: alaS [KCR01S_RS18000] and rpsM [KCR01S_RS21690] and rpmH [KCR01S_RS23925] and rplQ [KCR01S_RS21670] and serS [KCR01S_RS15555] and rpsB [KCR01S_RS09455] and glyS [KCR01S_RS18385] and (ykgO [KCR01S_RS08440] or rpmJ [KCR01S_RS21695]) and (trpS [KCR01S_RS12685] or trpS [KCR01S_RS09800]) and rplD [KCR01S_RS21795] and rpsD [KCR01S_RS21680] and ileS [KCR01S_RS12185] and rpsT [KCR01S_RS12195] and hisS [KCR01S_RS11695] and thrS [KCR01S_RS22915] and unknown gene and rplW [KCR01S_RS21790] and rplX [KCR01S_RS21745] and rpsK [KCR01S_RS21685] and cysS [KCR01S_RS08195] and rplP [KCR01S_RS21765] and rpsH [KCR01S_RS21730] and rplR [KCR01S_RS21720] and metG [KCR01S_RS01445] and rpmC [KCR01S_RS21760] and rplI [KCR01S_RS17035] and aspS [KCR01S_RS19300] and rplO [KCR01S_RS21705] and rpsP [KCR01S_RS20780] and rpsJ [KCR01S_RS21805] and fmt [KCR01S_RS21635] and unknown genes and rplS [KCR01S_RS20765] and tyrS [KCR01S_RS02560] and rplA [KCR01S_RS19410] and rplF [KCR01S_RS21725] and tilS [KCR01S_RS09550] and (rpmE [KCR01S_RS17715] or KCR01S_RS08445) and rpmD [KCR01S_RS21710] and argS [KCR01S_RS00285] and rpsI [KCR01S_RS07175] and KCR01S_RS20550 and rplL [KCR01S_RS19420] and rpsN [KCR01S_RS21735] and rpsU [KCR01S_RS17555] and rplE [KCR01S_RS21740] and lysS [KCR01S_RS13775] and rpsS [KCR01S_RS21780] and rpsO [KCR01S_RS07460] and gltX [KCR01S_RS21440] and rpmF [KCR01S_RS04475] and rplM [KCR01S_RS07170] and rpmA [KCR01S_RS07355] and rpsG [KCR01S_RS09625] and unknown gene and rpsC [KCR01S_RS21770] and rplC [KCR01S_RS21800] and rpmB [KCR01S_RS05755] and pheS [KCR01S_RS22935] and rplB [KCR01S_RS21785] and rplT [KCR01S_RS22930] and leuS [KCR01S_RS14875] and rplV [KCR01S_RS21775] and rplU [KCR01S_RS07350] and rplJ [KCR01S_RS19415] and rpsQ [KCR01S_RS21755] and pheT [KCR01S_RS22940] and asnS [KCR01S_RS15735] and rplN [KCR01S_RS21750] and rpsR [KCR01S_RS17040] and rpsE [KCR01S_RS21715] and rpsL [KCR01S_RS09630] and glyQ [KCR01S_RS18390] and rpsF [KCR01S_RS17050] and rpmG [KCR01S_RS05760] and rpmI [KCR01S_RS22925]

4. RNA transcription (rtranscription)
   -> RNA transcription  (cytoplasm)
   Genes: rpoC [KCR01S_RS19430] and rnc [KCR01S_RS11430] and mnmC [KCR01S_RS21570] and trmD [KCR01S_RS20770] and KCR01S_RS21675 and unknown gene and nusA [KCR01S_RS07440] and unknown gene and rpoD [KCR01S_RS17565] and unknown gene and rpoB [KCR01S_RS19425] and KCR01S_RS17530 and rnpA [KCR01S_RS04925]

Boundary reactions, cytoplasm, leaves the system: 2-(Hydroxymethyl)phenol; 4-Hydroxy-benzyl alcohol; 5-deoxyribose; Hydroquinone.

Boundary reactions, cytoplasm, both ways: 4,5-dihydroxy-2,3-pentanedione; Produced biomass; Peptidoglycan polymer (n-1 subunits).

Boundary reactions, extracellular, both ways: (S)-propane-1,2-diol; meso-2,6-Diaminoheptanedioate; 2-Dehydro-3-deoxy-D-gluconate; 2-Hydroxyphenylacetate; (3,4-dihydroxyphenyl)acetate; 3-Hydroxyphenylacetate; L-cysteate(1-); Acetate; Acetaldehyde; N-acetyl-D-glucosamine; Adenosine; Adenosylcobalamin; 2-Oxoglutarate; D-alanine; L-alanine; L-alanyl-L-aspartate; L-alanyl-L-glutamine; L-alanyl-L-glutamate; L-alanylglycine; L-alanyl-L-histidine; L-alanyl-L-leucine; L-alanyl-L-threonine; L-arabinose; Arbutin; L-arginine; arsenite; arsenate; L-aspartate; butanesulfonate; benzoate; Benzamide; calcium(2+); Cob(I)alamin; Cob(II)alamin; Cadmium; cellobiose; L-cysteinylglycine; Choline; Citrate; Chloride; Carbon dioxide; Co2+; Cu2+; Cytidine; 2-deoxyadenosine; Deoxycytidine; laurate; Deoxyguanosine; 2,3-dihydroxicinnamic acid; 3-(2,3-Dihydroxyphenyl)propanoate; Deoxyinosine; 2-deoxy-D-ribose; Deoxyuridine; ethanesulfonate; Ethanol; Fe2+; Fe3+; Ferrichrome; Formate; D-Fructose; L-Fucose 1-phosphate; Fumarate; D-Glucose 6-phosphate; D-Galactose; D-Galactarate; D-Galactonate; galactitol; D-Galacturonate; D-Glucosamine; glycolaldehyde; D-glucose; D-gluconate; D-glucarate(2-); D-glucuronate; L-glutamine; L-glutamate; Glycine; Glycyl-L-asparagine; Glycyl-L-aspartate; glycine betaine; Glycerol; Glycerol 3-phosphate; Gly-Cys; Glycyl-L-glutamine; Glycyl-L-glutamate; Glycylleucine; Glycyl-L-methionine; Glycylphenylalanine; Glycylproline; Glycyl-L-tyrosine; Guanosine; proton; Water; Hexadecanoate (n-C16:0); hexanesulfonate; Hg2+; L-histidine; Hypoxanthine; L-isoleucine; Indole; Inosine; Isethionic acid; potassium; D-lactate; L-lactate; Lactose; L-leucine; L-lysine; L-malate; Maltose; Maltohexaose; maltotriose; D-Mannose; D-Mannose 6-phosphate; mannotriose (beta-1,4); Melibiose; D-Methionine; L-methionine; L-methionyl-L-alanine; L-methionine-R-sulfoxide; L-Methionine Sulfoxide; magnesium; Mn2+; D-Mannitol; 3-(n-Morpholino)Propanesulfonic Acid; methanesulfonate; Sodium; Ammonium; nickel; NMN; O2; octadecanoate (n-C18:0); Ornithine; oxalate(2-); Lead; L-phenylalanine; Protoheme; hydrogenphosphate; (R)-Pantothenate; Diphosphate; Phenylpropanoate; L-proline; Putrescine; Raffinose; D-ribose; L-Rhamnose; Salicin; D-glucitol; D-serine; L-serine.

Boundary reactions, extracellular, both ways: Siroheme; sulfate; Spermidine; Stachyose; Succinate; Sucrose; sulfoacetate; Taurine; Thiamin; L-threonine; Thymidine; trimethylamine; Trehalose; L-tryptophan; thiosulfate(2-); tetradecanoate (n-C14:0); L-tyrosine; uracil; Uridine; L-valine; Xanthine; aldehydo-D-xylose; Zinc.